# Protein modification > targeting peptide maturation > mitochondrion

Organism: Micromonas commoda
Source: MapMan bin assignment (PLAZA 5.0)

Protein modification > targeting peptide maturation > mitochondrion > IMP inner mitochondrial membrane signal peptidase heterodimer (1):
MCO14G105

Protein modification > targeting peptide maturation > mitochondrion > MPP mitochondrial signal peptidase heterodimer (2):
- MCO04G286
- MCO12G394

Protein modification > targeting peptide maturation > mitochondrion > preprotein processing peptidase (ICP55) (1):
MCO08G350

Protein modification > targeting peptide maturation > mitochondrion > mitochondrial intermediate peptidase (OCT1/MIP) (1):
MCO13G480

Protein modification > targeting peptide maturation > mitochondrion > preprotein processing peptidase (ATP23) (1):
- MCO04G143

Protein modification > targeting peptide maturation > mitochondrion > targeting peptid degrading peptidase (PreP) (2):
MCO05G354 MCO14G172

Identifier: 18.11.2
Parent bin: Protein modification > targeting peptide maturation
Child terms with annotated genes: Protein modification > targeting peptide maturation > mitochondrion > IMP inner mitochondrial membrane signal peptidase heterodimer (1); Protein modification > targeting peptide maturation > mitochondrion > MPP mitochondrial signal peptidase heterodimer (2); Protein modification > targeting peptide maturation > mitochondrion > preprotein processing peptidase (ICP55) (1); Protein modification > targeting peptide maturation > mitochondrion > mitochondrial intermediate peptidase (OCT1/MIP) (1); Protein modification > targeting peptide maturation > mitochondrion > preprotein processing peptidase (ATP23) (1); Protein modification > targeting peptide maturation > mitochondrion > targeting peptid degrading peptidase (PreP) (2)
